Pathway: Carbon fixation pathways in prokaryotes - Aurantimonas sp. HBX-1
KEGG pathway aub00720
Organism: Aurantimonas sp. HBX-1 (Prokaryotes > Bacteria > Alphaproteobacteria > Aurantimonas)
Genes are placed on KEGG's reference pathway by orthology. The organism may not use every step.
Only part of this genome's gene assignments is listed here.
Class: Metabolism > Energy metabolism

Carbon fixation is an important pathway for autotrophs living in various environments. Plants and cyanobacteria fix CO2 as organic compounds using solar energy mainly by the reductive pentose phosphate cycle (also called Calvin cycle, Calvin-Benson cycle, or Calvin-Benson-Bassham cycle). There are, at least, five additional carbon fixation pathways known to exist in autotrophic bacteria and archaea, which differ in reducing compounds, energy source, and oxygen sensitivity of enzymes. (i) The reductive citric acid cycle (Arnon-Buchanan cycle) is found in microaerophiles and anaerobes, such as green sulfur bacteria. In one complete turn of this cycle, four molecules of CO2 are fixed by the enzymes that are sensitive to oxygen, resulting in the production of one molecule of oxaloacetate, which is itself an intermediate of the cycle. (ii) The reductive acetyl-CoA pathway (Wood-Ljungdahl pathway) is found in strictly anaerobic bacteria and archaea (Proteobacteria, Planctomycetes, Spirochaetes, and Euryarchaeota), some of which are methane-forming. A bifunctional enzyme, carbon monoxide dehydrogenase/acetyl-CoA synthase, catalyzes the reactions from CO2 to CO and from CO2 to a methyl group, and then to generate acetyl-CoA. (iii) The 3-hydroxypropionate bicycle is found in some green non-sulphur bacteria of the family Chloroflexaceae. In one complete turn of this bicycle, three molecules of bicarbonate are converted into one molecule of pyruvate. In addition, this bicycle provides the secondary benefit of useful intermediates for biosynthesis: acetyl-CoA, glyoxylate, and succinyl-CoA. (iv) The hydroxypropionate-hydroxybutyrate cycle is found in aerobic Crenarchaeota, Acidianus, Metallosphaera, and Sulfolobales. Some of the intermediates and the carboxylation reactions are the same as in the 3-hydroxypropionate bicycle. One complete turn of this cycle generates two molecules of acetyl-CoA, one of which is reutilized in the the cycle and the other is removed for cell material biosynthesis. (v) The dicarboxylate-hydroxybutyrate cycle was named after its intermediates: succinate (a kind of dicarboxylate) and hydroxybutyrate. This cycle has been found only in Ignicoccus hospitals, a strictly anaerobic hyperthermophilic archaea. Recent genome study suggests that this cycle may exist in Desulfurococcales (to which Ignicoccus belongs) and Thermoproteales (a taxon close to the origin of archaea). The first half of the cycle, from acetyl-CoA to succinate-CoA, corresponds to the reductive citric acid cycle and the latter half of the cycle, from succinate-CoA to two molecules of acetyl-CoA, corresponds to the hydroxypropionate-hydroxybutyrate cycle.

Reductive citrate cycle (Arnon-Buchanan cycle) (module M00173, partly present):
1) Acetyl-CoA => Pyruvate. Reaction R01196 or R10866.
2) Pyruvate => Phosphoenolpyruvate. ATP + Pyruvate + Orthophosphate <=> AMP + Phosphoenolpyruvate + Diphosphate (R00206, EC 2.7.9.1). Catalysed by pyruvate, orthophosphate dikinase: ppdK (LXB15_15620).
3) Phosphoenolpyruvate => Oxaloacetate. Reaction R00345.
- Alternative to steps 2-3: Pyruvate => Oxaloacetate. ATP + Pyruvate + HCO3- <=> ADP + Orthophosphate + Oxaloacetate (R00344, EC 6.4.1.1). Catalysed by pyruvate carboxylase: pyc (LXB15_01375).
4) Oxaloacetate => (S)-Malate. (S)-Malate + NAD+ <=> Oxaloacetate + NADH + H+ (R00342, EC 1.1.1.37). Catalysed by malate dehydrogenase: mdh (LXB15_19670).
5) (S)-Malate <=> Fumarate. (S)-Malate <=> Fumarate + H2O (R01082, EC 4.2.1.2). Catalysed by fumarate hydratase, class II: fumC (LXB15_16380).
6) Fumarate <=> Succinate. Quinone + Succinate <=> Hydroquinone + Fumarate (R02164, EC 1.3.5.1). Catalysed by succinate dehydrogenase flavoprotein subunit: sdhA (LXB15_20560); succinate dehydrogenase iron-sulfur subunit: LXB15_20545; succinate dehydrogenase cytochrome b subunit: sdhC (LXB15_20570); succinate dehydrogenase membrane anchor subunit: sdhD (LXB15_20565).
7) Succinate => Succinyl-CoA. ATP + Succinate + CoA <=> ADP + Orthophosphate + Succinyl-CoA (R00405, EC 6.2.1.5). Catalysed by succinyl-CoA synthetase alpha subunit: sucD (LXB15_19680); succinyl-CoA synthetase beta subunit: sucC (LXB15_19675).
8) Succinyl-CoA => 2-Oxoglutarate. Reaction R01197.
9) 2-Oxoglutarate => Isocitrate. Isocitrate + NADP+ <=> 2-Oxoglutarate + CO2 + NADPH + H+ (R00267, EC 1.1.1.42). Catalysed by isocitrate dehydrogenase: LXB15_07770.
10) Isocitrate => cis-Aconitate. Isocitrate <=> cis-Aconitate + H2O (R01900, EC 4.2.1.3). Catalysed by aconitate hydratase: acnA (LXB15_20355).
11) cis-Aconitate => Citrate. Citrate <=> cis-Aconitate + H2O (R01325, EC 4.2.1.3). Catalysed by aconitate hydratase: acnA.
12) Citrate => (3S)-Citryl-CoA. Reaction R01322.
13) (3S)-Citryl-CoA => Oxaloacetate + Acetyl-CoA. Reaction R00354.

Further reactions:
- Acetyl-CoA => Malonyl-CoA. ATP + Acetyl-CoA + HCO3- <=> ADP + Orthophosphate + Malonyl-CoA (R00742, EC 6.4.1.2). Catalysed by acetyl-CoA carboxylase, biotin carboxylase subunit: accC (LXB15_08530); acetyl-CoA carboxylase carboxyl transferase subunit beta: accD (LXB15_18625); acetyl-CoA carboxylase biotin carboxyl carrier protein: accB (LXB15_08535).
- (S)-Methylmalonyl-CoA => (R)-Methylmalonyl-CoA. (R)-Methylmalonyl-CoA <=> (S)-Methylmalonyl-CoA (R02765, EC 5.1.99.1). Catalysed by methylmalonyl-CoA/ethylmalonyl-CoA epimerase: mce (LXB15_08340).
- (R)-Methylmalonyl-CoA <=> Succinyl-CoA (R00833, EC 5.4.99.2). Catalysed by methylmalonyl-CoA mutase: LXB15_03915.
- Acetoacetyl-CoA => Acetyl-CoA. 2 Acetyl-CoA <=> CoA + Acetoacetyl-CoA (R00238, EC 2.3.1.9). Catalysed by acetyl-CoA C-acetyltransferase: LXB15_01320, LXB15_02185, LXB15_03410.
- 10-Formyltetrahydrofolate => 5,10-Methenyltetrahydrofolate. 5,10-Methenyltetrahydrofolate + H2O <=> 10-Formyltetrahydrofolate + H+ (R01655, EC 3.5.4.9). Catalysed by methylenetetrahydrofolate dehydrogenase (NADP+) / methenyltetrahydrofolate cyclohydrolase: folD (LXB15_17715).
- 5,10-Methenyltetrahydrofolate => 5,10-Methylenetetrahydrofolate. 5,10-Methylenetetrahydrofolate + NADP+ <=> 5,10-Methenyltetrahydrofolate + NADPH (R01220, EC 1.5.1.5). Catalysed by methylenetetrahydrofolate dehydrogenase (NADP+) / methenyltetrahydrofolate cyclohydrolase: folD.
- Acetyl phosphate <=> Acetate. ATP + Acetate <=> ADP + Acetyl phosphate (R00315, EC 2.7.2.1). Catalysed by acetate kinase: LXB15_05645.
